# Redox homeostasis > ascorbate-based redox regulation > cyt-b561 electron shuttle hemoprotein (CYBASC)

Organism: Magnolia biondii
Source: MapMan bin assignment (PLAZA 5.0)

Genes assigned to this bin (9):
- MBI09_g19494_MAGBIO
- MBI09_g44445_MAGBIO
- MBI10_g08561_MAGBIO
- MBI10_g35506_MAGBIO
- MBI16_g23750_MAGBIO
- MBI17_g08180_MAGBIO
- MBI17_g47088_MAGBIO
- MBI19_g10906_MAGBIO
- MBI19_g10907_MAGBIO

Identifier: 10.5.5
Parent bin: Redox homeostasis > ascorbate-based redox regulation
